Nitrogen metabolism - Taeniopygia guttata (zebra finch)
KEGG pathway tgu00910
Organism: Taeniopygia guttata (zebra finch) (Eukaryotes > Animals > Birds > Passeriformes)
The steps and any description are KEGG's general ones. This genome's genes are matched to them by orthology.
Class: Metabolism > Energy metabolism

## Reactions
Ammonia => Carbamoyl phosphate. 2 ATP + Ammonia + CO2 + H2O <=> 2 ADP + Orthophosphate + Carbamoyl phosphate (R00149, EC 6.3.4.16). Catalysed by carbamoyl-phosphate synthase (ammonia): CPS1 (100221389).
Ammonia => L-Glutamine. ATP + L-Glutamate + Ammonia <=> ADP + Orthophosphate + L-Glutamine (R00253, EC 6.3.1.2). Catalysed by glutamine synthetase: GLUL (100229445), 115490557.
L-Glutamate <=> Ammonia. L-Glutamate + NAD+ + H2O <=> 2-Oxoglutarate + Ammonia + NADH + H+ (R00243, EC 1.4.1.3). Catalysed by glutamate dehydrogenase (NAD(P)+): GLUD1 (100222270).
L-Glutamate <=> Ammonia. L-Glutamate + NADP+ + H2O <=> 2-Oxoglutarate + Ammonia + NADPH + H+ (R00248, EC 1.4.1.3). Catalysed by glutamate dehydrogenase (NAD(P)+): GLUD1.
CO2 => HCO3-. HCO3- + H+ <=> CO2 + H2O (R10092, EC 4.2.1.1). Catalysed by carbonic anhydrase: CA5A (100219215), CA12 (100228977); carbonic anhydrase 2: 100224950; carbonic anhydrase 4: CA4 (100219469).
